Asparagine biosynthesis in Aulosira laxa NIES-50

Genome GCA_002368055.1 (Cyanobacteriota); 1 of 2 orthologous groups present.

- AsnB, Asparagine synthetase B (glutamine-hydrolyzing) (COG0367; EC 6.3.5.4): NIES50_27780 (BAZ74207.1, 602 aa)
  L-aspartate + L-glutamine + ATP + H2O = L-asparagine + L-glutamate + AMP + diphosphate + H(+)
Not found in this genome: AsnA (COG2502)
